Organism: Aerococcus agrisoli. Proteins placed by automatic annotation (unreviewed entries).

Member: acyl phosphate:glycerol-3-phosphate acyltransferase (EC 2.3.1.275). Genes: plsY (EF384_02345, A0A3N4GPA2)
  an acyl phosphate + sn-glycerol 3-phosphate = a 1-acyl-sn-glycero-3-phosphate + phosphate [RHEA:34075]
Member: phosphate acyltransferase (EC 2.3.1.274). Genes: plsX (EF384_08350, A0A3N4G433)
  a fatty acyl-[ACP] + phosphate = an acyl phosphate + holo-[ACP] [RHEA:42292]

Pathway: phospholipid metabolism (lipid metabolism) in Aerococcus agrisoli.
